A KEGG organism pathway
Organism: Streptomyces coeruleorubidus (Prokaryotes > Bacteria > Actinomycetota > Streptomyces)
The steps and any description are KEGG's general ones. This genome's genes are matched to them by orthology.

[Reactions]
Homogentisate => 4-Maleylacetoacetate. Homogentisate + Oxygen <=> 4-Maleylacetoacetate (R02519, EC 1.13.11.5). Catalysed by homogentisate 1,2-dioxygenase: CP976_09715.
4-Fumarylacetoacetate => Fumarate + Acetoacetate. Acetoacetate + Fumarate <=> 4-Fumarylacetoacetate + H2O (R01364, EC 3.7.1.2). Catalysed by fumarylacetoacetase: fahA (CP976_25595).
Acrylamide => Acrylic acid. Acrylic acid + Ammonia <=> Acrylamide + H2O (R05551, EC 3.5.1.4). Catalysed by amidase: CP976_01905, CP976_25675, CP976_37885, CP976_38180, CP976_42230.
Phenylacetaldehyde => Phenylacetic acid. Phenylacetaldehyde + NAD+ + H2O <=> Phenylacetic acid + NADH + H+ (R02536, EC 1.2.1.39). Catalysed by phenylacetaldehyde dehydrogenase: CP976_38985.
2-Phenylacetamide => Phenylacetic acid. 2-Phenylacetamide + H2O <=> Phenylacetic acid + Ammonia (R02540, EC 3.5.1.4). Catalysed by amidase: CP976_01905, CP976_25675, CP976_37885, CP976_38180, CP976_42230.

This pathway is Styrene degradation - Streptomyces coeruleorubidus.
KEGG pathway scoe00643
Class: Metabolism > Xenobiotics biodegradation and metabolism
